A KEGG organism pathway
Organism: Cinclus cinclus (white-throated dipper) (Eukaryotes > Animals > Birds > Passeriformes)
Projected from a reference pathway through KEGG orthologs, so not all of it need apply to this organism.
Only part of this genome's gene assignments is listed here.

[Interactions and regulation (reference wiring, genes placed by orthology)]
  RSL3 inhibits GPX4.
  Fe3+ binds TF.
  TF binds TFRC.
  TFRC binds TF.
  VDAC2/VDAC3 indirectly activates Hydroxyl radical/Hydrogen peroxide.
  CYBB indirectly activates Hydroxyl radical/Hydrogen peroxide.
  Fe3+ binds FTH1.
  NCOA4/134046168 [NCOA4] binds FTH1.

[Genes]
  HMOX1 (134043175): (RefSeq) heme oxygenase 1 isoform X1 [K00510; EC 1.14.14.18]
  FTH1 (134044997): (RefSeq) ferritin heavy chain [K00522; EC 1.16.3.1]
  SAT1 (134041377): (RefSeq) diamine acetyltransferase 1 isoform X1 [K00657; EC 2.3.1.57]
  ACSL1 (134044371): (RefSeq) long-chain-fatty-acid--CoA ligase 1 isoform X1 [K01897; EC 6.2.1.3]
  ACSL5 (134045897): (RefSeq) long-chain-fatty-acid--CoA ligase 5 isoform X1 [K01897; EC 6.2.1.3]
  ACSL3 (134047752): (RefSeq) fatty acid CoA ligase Acsl3 [K01897; EC 6.2.1.3]
  ACSL6 (134049542): (RefSeq) long-chain-fatty-acid--CoA ligase 6 isoform X1 [K01897; EC 6.2.1.3]
  ACSL4 (134050256): (RefSeq) long-chain-fatty-acid--CoA ligase 4 isoform X1 [K01897; EC 6.2.1.3]
  GPX4 (134054521): (RefSeq) phospholipid hydroperoxide glutathione peroxidase [K05361; EC 1.11.1.12]
  PRNP (134054795): prion protein [K05634]
  TFRC (134047581): transferrin receptor [K06503]
  ATG7 (134048585): ubiquitin-like modifier-activating enzyme ATG7 [K08337]
  ATG5 (134042482): autophagy-related protein 5 [K08339]
  134046168: nuclear receptor coactivator 4 [K09289]
  NCOA4 (134046370): nuclear receptor coactivator 4 [K09289]
  STEAP3 (134047318): metalloreductase STEAP3 [K10142; EC 1.16.1.-]
  MAP1LC3C (134041892): microtubule-associated protein 1 light chain [K10435]
  MAP1LC3B (134048393): microtubule-associated protein 1 light chain [K10435]
  MAP1LC3A (134051424): microtubule-associated protein 1 light chain [K10435]
  GCLC (134042431): (RefSeq) glutamate--cysteine ligase catalytic subunit isoform X1 [K11204; EC 6.3.2.2]
  GCLM (134046658): glutamate---cysteine ligase regulatory subunit [K11205]
  LPCAT3 (134058290): (RefSeq) LOW QUALITY PROTEIN: lysophospholipid acyltransferase 5 [K13515; EC 2.3.1.23, 2.3.1.-]
  CP (134047985): (RefSeq) ceruloplasmin [K13624; EC 1.16.3.1]
  SLC40A1 (134052341): solute carrier family 40 (iron-regulated transporter), member 1 [K14685]
  SLC39A8 (134044555): solute carrier family 39 (zinc transporter), member 8 [K14714]
  TF (134048010): transferrin [K14736]
  VDAC2 (134046032): voltage-dependent anion channel protein 2 [K15040]
  VDAC3 (134054595): voltage-dependent anion channel protein 3 [K15041]
  SLC11A2 (134054894): natural resistance-associated macrophage protein 2 [K21398]
  CYBB (134058090): NADPH oxidase 2 [K21421; EC 1.-.-.-]
  GSS (134051189): (RefSeq) glutathione synthetase [K21456; EC 6.3.2.3]

The pathway described above: Ferroptosis - Cinclus cinclus (white-throated dipper)
KEGG pathway ccic04216
Class: Cellular Processes > Cell growth and death
